Organism: Helianthus annuus
Source: MapMan bin assignment (PLAZA 5.0)

Genes assigned to this bin (5):
HanXRQChr16g0514851, HanXRQChr17g0567381, HanXRQChr01g0018911, HanXRQChr05g0151971, HanXRQChr10g0292341

MapMan bin: Nutrient uptake > metal homeostasis > iron > iron storage > iron transporter (PIC)
Identifier: 25.4.2.4.2
Parent bin: Nutrient uptake > metal homeostasis > iron > iron storage
